Organism: Starkeya novella DSM 506, genome GCF_000092925.1 (Alphaproteobacteria); 5 of 12 orthologous groups of one pathway present.

- MenF, Isochorismate synthase (COG1169; EC 5.4.4.2): SNOV_RS16555 (WP_013168109.1, 402 aa)
  chorismate = isochorismate
- MenH, 2-succinyl-6-hydroxy-2,4-cyclohexadiene-1-carboxylate synthase (COG0596; EC 4.2.99.20): SNOV_RS01140 (WP_013165068.1, 277 aa), SNOV_RS02600 (WP_013165352.1, 245 aa), SNOV_RS02670 (WP_041782739.1, 241 aa), SNOV_RS02795 (WP_041782754.1, 276 aa), SNOV_RS06525 (WP_013166124.1, 280 aa), SNOV_RS07095 (WP_041782072.1, 259 aa), SNOV_RS07750 (WP_013166365.1, 251 aa), SNOV_RS07905 (WP_013166396.1, 265 aa), SNOV_RS07955 (WP_013166404.1, 309 aa), SNOV_RS10130 (WP_013166828.1, 250 aa), SNOV_RS11935 (WP_013167191.1, 260 aa), SNOV_RS12435 (WP_013167290.1, 332 aa), SNOV_RS13310 (WP_013167469.1, 278 aa), SNOV_RS14600 (WP_013167720.1, 283 aa), SNOV_RS14610 (WP_013167722.1, 425 aa), SNOV_RS17515 (WP_013168301.1, 258 aa), SNOV_RS17575 (WP_013168313.1, 278 aa), SNOV_RS18170 (WP_013168431.1, 349 aa), SNOV_RS20750 (WP_013168939.1, 280 aa), SNOV_RS22265 (WP_013169235.1, 323 aa), SNOV_RS22705 (WP_013168300.1, 260 aa)
  5-enolpyruvoyl-6-hydroxy-2-succinyl-cyclohex-3-ene-1-carboxylate = (1R,6R)-6-hydroxy-2-succinyl-cyclohexa-2,4-diene-1-carboxylate + pyruvate
- MenE/FadK, O-succinylbenzoic acid-CoA ligase (COG0318; EC 6.2.1.26): SNOV_RS02395 (WP_013165311.1, 504 aa), SNOV_RS02445 (WP_013165321.1, 464 aa), SNOV_RS07890 (WP_013166393.1, 507 aa), SNOV_RS22230 (WP_013169228.1, 1138 aa)
  2-succinylbenzoate + ATP + CoA = 2-succinylbenzoyl-CoA + AMP + diphosphate
- FadM, 1,4-dihydroxy-2-naphthoyl-CoA hydrolase (COG0824; EC 3.1.2.28): SNOV_RS01995 (WP_013165231.1, 503 aa), SNOV_RS15095 (WP_013167821.1, 171 aa), SNOV_RS15480 (WP_013167899.1, 170 aa)
  1,4-dihydroxy-2-naphthoyl-CoA + H2O = 1,4-dihydroxy-2-naphthoate + CoA + H(+)
- MtnN, Futalosine hydrolase (COG0775; EC 3.2.2.26): SNOV_RS09470 (WP_013166700.1, 249 aa)
  futalosine + H2O = dehypoxanthine futalosine + hypoxanthine
Not found in this genome: MenD (COG1165), MenC (COG1441), MenB (COG0447), MenA (COG1575), MqnA (COG1427), Add (COG1816), MqnD (COG2107)

Pathway or system: Menaquinone biosynthesis.
